Organism: Pisum sativum
Source: MapMan bin assignment (PLAZA 5.0)

Genes assigned to this bin (1):
- Psat7g258880

MapMan bin: Cytoskeleton organisation > microtubular network > microtubule Tubulin heterodimer formation > gamma-Tubulin Ring Complex (gamma-TuRC) > regulatory component GCP-WD/NEDD1
Identifier: 20.1.2.1.7
Parent bin: Cytoskeleton organisation > microtubular network > microtubule Tubulin heterodimer formation > gamma-Tubulin Ring Complex (gamma-TuRC)
